A KEGG organism pathway
Organism: Streptomyces deccanensis (Prokaryotes > Bacteria > Actinomycetota > Streptomyces)
Derived from the reference map by orthology, which does not show that the pathway is active here.

[Reactions]
dTDP-glucose => dTDP-4-oxo-6-deoxy-D-glucose. dTDP-glucose <=> dTDP-4-oxo-6-deoxy-D-glucose + H2O (R06513, EC 4.2.1.46). Catalysed by dTDP-glucose 4,6-dehydratase: rfbB (L3078_20610), L3078_34470.
dTDP-4-oxo-6-deoxy-D-glucose => dTDP-3,4-dioxo-2,6-dideoxy-D-glucose. dTDP-4-oxo-6-deoxy-D-glucose <=> dTDP-3,4-dioxo-2,6-dideoxy-D-glucose + H2O (R05518, EC 4.2.1.159). Catalysed by dTDP-4-dehydro-6-deoxy-alpha-D-glucopyranose 2,3-dehydratase: L3078_20655.

[Other genes on the map]
L3078_24150: glycosyltransferase [K16444; EC 2.4.1.310]

This pathway is Biosynthesis of vancomycin group antibiotics - Streptomyces deccanensis.
KEGG pathway sdec01055
Class: Metabolism > Metabolism of terpenoids and polyketides
